A KEGG organism pathway
Organism: Antarcticirhabdus aurantiaca (Prokaryotes > Bacteria > Alphaproteobacteria > Antarcticirhabdus)
Derived from the reference map by orthology, which does not show that the pathway is active here.

[Reaction sequence 1]
1) L-Glutamate => L-Glutamyl 5-phosphate. ATP + L-Glutamate <=> ADP + L-Glutamyl 5-phosphate (R00239, EC 2.7.2.11). Catalysed by glutamate 5-kinase: proB (OXU80_19170).
2) L-Glutamyl 5-phosphate => L-Glutamate 5-semialdehyde. L-Glutamate 5-semialdehyde + Orthophosphate + NADP+ <=> L-Glutamyl 5-phosphate + NADPH + H+ (R03313, EC 1.2.1.41). Catalysed by glutamate-5-semialdehyde dehydrogenase: OXU80_19175.
3) L-Glutamate 5-semialdehyde <=> (S)-1-Pyrroline-5-carboxylate. L-Glutamate 5-semialdehyde <=> (S)-1-Pyrroline-5-carboxylate + H2O (R03314). Non-enzymatic.
4) (S)-1-Pyrroline-5-carboxylate <=> L-Proline. L-Proline + NADP+ <=> (S)-1-Pyrroline-5-carboxylate + NADPH + H+ (R01251, EC 1.5.1.2). Catalysed by pyrroline-5-carboxylate reductase: proC (OXU80_07680).

[Reaction sequence 2]
1) L-Proline => (S)-1-Pyrroline-5-carboxylate. L-Proline + Quinone <=> (S)-1-Pyrroline-5-carboxylate + Hydroquinone (R01253, EC 1.5.5.2). Catalysed by RHH-type transcriptional regulator, proline utilization regulon repressor / proline dehydrogenase / delta 1-pyrroline-5-carboxylate dehydrogenase: putA (OXU80_07405).
2) (S)-1-Pyrroline-5-carboxylate <=> L-Glutamate 5-semialdehyde. L-Glutamate 5-semialdehyde <=> (S)-1-Pyrroline-5-carboxylate + H2O (R03314). Non-enzymatic.
3) L-Glutamate 5-semialdehyde => L-Glutamate. L-Glutamate 5-semialdehyde + NADP+ + H2O <=> L-Glutamate + NADPH + H+ (R13148, EC 1.2.1.88). Catalysed by RHH-type transcriptional regulator, proline utilization regulon repressor / proline dehydrogenase / delta 1-pyrroline-5-carboxylate dehydrogenase: putA.

[Further reactions]
* Agmatine => Putrescine. Agmatine + H2O <=> Putrescine + Urea (R01157, EC 3.5.3.11). Catalysed by agmatinase: speB (OXU80_15210), speB (OXU80_25130), OXU80_26450, OXU80_26475.
* N-Acetylputrescine => N4-Acetylaminobutanal. N-Acetylputrescine + H2O + Oxygen <=> N4-Acetylaminobutanal + Ammonia + Hydrogen peroxide (R04025, EC 1.4.3.4). Catalysed by monoamine oxidase: OXU80_20375.
* gamma-Glutamyl-gamma-aminobutyraldehyde => 4-(L-gamma-Glutamylamino)butanoate. gamma-Glutamyl-gamma-aminobutyraldehyde + NAD+ + H2O <=> 4-(L-gamma-Glutamylamino)butanoate + NADH + H+ (R07417, EC 1.2.1.99). Catalysed by 4-(gamma-glutamylamino)butanal dehydrogenase: OXU80_26665.
* gamma-Glutamyl-gamma-aminobutyraldehyde => 4-(L-gamma-Glutamylamino)butanoate. gamma-Glutamyl-gamma-aminobutyraldehyde + NADP+ + H2O <=> 4-(L-gamma-Glutamylamino)butanoate + NADPH + H+ (R07418, EC 1.2.1.99). Catalysed by 4-(gamma-glutamylamino)butanal dehydrogenase: OXU80_26665.
* (S)-1-Pyrroline-5-carboxylate <=> L-Proline. L-Proline + NAD+ <=> (S)-1-Pyrroline-5-carboxylate + NADH + H+ (R01248, EC 1.5.1.2). Catalysed by pyrroline-5-carboxylate reductase: proC.
* L-Ornithine => Putrescine. L-Ornithine <=> Putrescine + CO2 (R00670, EC 4.1.1.17). Catalysed by ornithine decarboxylase: odc2 (OXU80_08640), OXU80_16935.
* L-Arginine => 5-Guanidino-2-oxopentanoate. L-Arginine + Pyruvate <=> 5-Guanidino-2-oxopentanoate + L-Alanine (R08197, EC 2.6.1.84). Catalysed by arginine:pyruvate transaminase: OXU80_25090.
* 4-Aminobutyraldehyde => 4-Aminobutanoate. 4-Aminobutyraldehyde + NAD+ + H2O <=> 4-Aminobutanoate + NADH + H+ (R02549, EC 1.2.1.19). Catalysed by aminobutyraldehyde dehydrogenase: OXU80_25695.
* Creatine => Urea + Sarcosine. Creatine + H2O <=> Sarcosine + Urea (R01566, EC 3.5.3.3). Catalysed by creatinase: OXU80_08500.
* Creatinine <=> Creatine. Creatinine + H2O <=> Creatine (R01884, EC 3.5.2.10). Catalysed by creatinine amidohydrolase: OXU80_08605.
* Creatinine => N-Methylhydantoin. Creatinine + H2O <=> N-Methylhydantoin + Ammonia (R02922, EC 3.5.4.21). Catalysed by cytosine/creatinine deaminase: OXU80_21750.
* L-Glutamate 5-semialdehyde => L-Glutamate. L-Glutamate 5-semialdehyde + NAD+ + H2O <=> L-Glutamate + NADH + H+ (R00245, EC 1.2.1.88). Catalysed by RHH-type transcriptional regulator, proline utilization regulon repressor / proline dehydrogenase / delta 1-pyrroline-5-carboxylate dehydrogenase: putA.
* (S)-1-Pyrroline-5-carboxylate => L-Glutamate. (S)-1-Pyrroline-5-carboxylate + NAD+ + 2 H2O <=> L-Glutamate + NADH + H+ (R00707, EC 1.2.1.88). Catalysed by RHH-type transcriptional regulator, proline utilization regulon repressor / proline dehydrogenase / delta 1-pyrroline-5-carboxylate dehydrogenase: putA.
* L-1-Pyrroline-3-hydroxy-5-carboxylate => Hydroxyproline. Hydroxyproline + NAD+ <=> L-1-Pyrroline-3-hydroxy-5-carboxylate + NADH + H+ (R03291, EC 1.5.1.2). Catalysed by pyrroline-5-carboxylate reductase: proC.
* L-1-Pyrroline-3-hydroxy-5-carboxylate => Hydroxyproline. Hydroxyproline + NADP+ <=> L-1-Pyrroline-3-hydroxy-5-carboxylate + NADPH + H+ (R03293, EC 1.5.1.2). Catalysed by pyrroline-5-carboxylate reductase: proC.
* L-4-Hydroxyglutamate semialdehyde => L-erythro-4-Hydroxyglutamate. L-erythro-4-Hydroxyglutamate + NADH + H+ <=> L-4-Hydroxyglutamate semialdehyde + NAD+ + H2O (R05051, EC 1.2.1.88). Catalysed by RHH-type transcriptional regulator, proline utilization regulon repressor / proline dehydrogenase / delta 1-pyrroline-5-carboxylate dehydrogenase: putA.
* L-erythro-4-Hydroxyglutamate => (4R)-4-Hydroxy-2-oxoglutarate. L-erythro-4-Hydroxyglutamate + 2-Oxoglutarate <=> (4R)-4-Hydroxy-2-oxoglutarate + L-Glutamate (R05052, EC 2.6.1.1). Catalysed by aspartate aminotransferase: OXU80_06905, OXU80_07850, OXU80_25470.
* L-erythro-4-Hydroxyglutamate => (4R)-4-Hydroxy-2-oxoglutarate. D-Aspartate + (4R)-4-Hydroxy-2-oxoglutarate <=> Oxaloacetate + L-erythro-4-Hydroxyglutamate (R05053, EC 2.6.1.21). Catalysed by D-alanine transaminase: OXU80_09660.
* L-1-Pyrroline-3-hydroxy-5-carboxylate => L-erythro-4-Hydroxyglutamate. L-1-Pyrroline-3-hydroxy-5-carboxylate + NAD+ + 2 H2O <=> L-erythro-4-Hydroxyglutamate + NADH + H+ (R04444, EC 1.2.1.88). Catalysed by RHH-type transcriptional regulator, proline utilization regulon repressor / proline dehydrogenase / delta 1-pyrroline-5-carboxylate dehydrogenase: putA.
* L-1-Pyrroline-3-hydroxy-5-carboxylate => L-erythro-4-Hydroxyglutamate. L-1-Pyrroline-3-hydroxy-5-carboxylate + NADP+ + 2 H2O <=> L-erythro-4-Hydroxyglutamate + NADPH + H+ (R04445, EC 1.2.1.88). Catalysed by RHH-type transcriptional regulator, proline utilization regulon repressor / proline dehydrogenase / delta 1-pyrroline-5-carboxylate dehydrogenase: putA.
* L-Ornithine <=> L-Proline. L-Ornithine <=> L-Proline + Ammonia (R00671, EC 4.3.1.12). Catalysed by ornithine cyclodeaminase: OXU80_27360.
* Peptide => L-Proline. Peptide + H2O <=> L-Proline + Peptide (R00135, EC 3.4.11.5). Catalysed by proline iminopeptidase: pip (OXU80_17185), pip (OXU80_26335).
* trans-3-Hydroxy-L-proline => 1-Pyrroline-2-carboxylate. trans-3-Hydroxy-L-proline <=> 1-Pyrroline-2-carboxylate + H2O (R04374, EC 4.2.1.77). Catalysed by trans-L-3-hydroxyproline dehydratase: OXU80_05855.
* cis-3-Hydroxy-L-proline => 1-Pyrroline-2-carboxylate. cis-3-Hydroxy-L-proline <=> 1-Pyrroline-2-carboxylate + H2O (R11625, EC 4.2.1.171). Catalysed by cis-L-3-hydroxyproline dehydratase: OXU80_05805.

The pathway described above: Arginine and proline metabolism - Antarcticirhabdus aurantiaca
KEGG pathway jav00330
Class: Metabolism > Amino acid metabolism

[Modules complete in this genome]
* Proline biosynthesis, glutamate => proline (M00015)
* Proline degradation, proline => glutamate (M00970)
